One subsystem of AGORA2 Eubacterium rectale ATCC 33656, a genome-scale metabolic model of Eubacterium rectale ATCC 33656, version 2.01: 4 reactions and 5 genes.

1. Acetoacetyl Coenzyme A:Acetate Coa-Transferase, EC 6.2.1.16
   Acetoacetate + ATP + Coenzyme A -> Acetoacetyl-CoA + AMP + Diphosphate  (cytosol)
   Genes: 515619.16.peg.2433 or 515619.16.peg.929

2. 2-Oxobutanoate formate lyase, EC 2.3.1.54
   2-Oxobutanoate + Coenzyme A -> Formate + Propanoyl-CoA  (cytosol)
   Genes: 515619.16.peg.425

3. Phosphate acetyltransferase, EC 2.3.1.8
   hydrogenphosphate + Propanoyl-CoA -> Coenzyme A + Propanoyl phosphate  (cytosol)
   Genes: 515619.16.peg.1302

4. Propionate kinase, EC 2.7.2.1
   ADP + Propanoyl phosphate <-> ATP + Propionate  (cytosol)
   Genes: 515619.16.peg.1351

Subsystem: Propanoate metabolism